EIF5A hypusination in Zingiber officinale

Class: Protein modification. Proteins placed by automatic annotation (unreviewed entries).

Member: deoxyhypusine monooxygenase (EC 1.14.99.29). Genes: ZIOFF_042198 (A0A8J5GAC0), ZIOFF_046312 (A0A8J5KW37)
  [eIF5A protein]-deoxyhypusine + AH2 + O2 = [eIF5A protein]-hypusine + A + H2O [RHEA:14101]
